Gluconeogenesis in Brucella neotomae 5K33

Class: Carbohydrate biosynthesis. Proteins placed by automatic annotation (unreviewed entries).

Member: glucose-6-phosphate isomerase (EC 5.3.1.9). Genes: pgi (BANG_00613, A0A7U8K8K6)
  alpha-D-glucose 6-phosphate = beta-D-fructose 6-phosphate [RHEA:11816]
Member: triose-phosphate isomerase (EC 5.3.1.1). Genes: BANG_02111 (A0A7U8PUS3), tpiA (BANG_01416, A0A7U8PWV4)
  D-glyceraldehyde 3-phosphate = dihydroxyacetone phosphate [RHEA:18585]
Member: phosphoenolpyruvate carboxykinase (ATP) (EC 4.1.1.49). Genes: pckA (BANG_00218, A0A7U8K7M8)
  oxaloacetate + ATP = phosphoenolpyruvate + ADP + CO2 [RHEA:18617]
Member: pyruvate carboxylase (EC 6.4.1.1). Genes: BANG_03136 (A0A7U8PXE2)
  hydrogencarbonate + pyruvate + ATP = oxaloacetate + ADP + phosphate + H(+) [RHEA:20844]
